MapMan bin: Protein biosynthesis > ribosome biogenesis > large ribosomal subunit (LSU) > LSU proteome > component RPL11
Species: Tarenaya hassleriana
Database: MapMan bin assignment (PLAZA 5.0)
Identifier: 17.1.2.1.11
Parent bin: Protein biosynthesis > ribosome biogenesis > large ribosomal subunit (LSU) > LSU proteome

Genes assigned to this bin (4):
- THA.LOC104806164
- THA.LOC104803021
- THA.LOC104812879
- THA.LOC104798433
